Glycosylphosphatidylinositol-anchor biosynthesis in Plasmodium ovale

Class: Glycolipid biosynthesis. Proteins placed by automatic annotation (unreviewed entries).

Other members. Genes: PocGH01_00239500 (POCGH01_00239500, A0A1D3JG19), PocGH01_06025500 (POCGH01_06025500, A0A1D3TG83), GPI8 (POCGH01_09035100, A0A1D3TI55), PocGH01_09047600 (POCGH01_09047600, A0A1D3TIH8), PocGH01_11032600 (POCGH01_11032600, A0A1D3TJA3), PocGH01_12032200 (POCGH01_12032200, A0A1D3TKJ2), PIGM (POCGH01_13020900, A0A1D3TM62), PocGH01_07018500 (POCGH01_07018500, A0A1D3U7J2), PocGH01_14071900 (POCGH01_14071900, A0A1D3UAX1)
